RNA biosynthesis > RNA polymerase II-dependent transcription > transcription co-activation > SAGA complex > HAT histone acetyltransferase module > component ADA2
Brachypodium distachyon, MapMan bin assignment (PLAZA 5.0)

Identifier: 15.3.4.3.1.2
Parent bin: RNA biosynthesis > RNA polymerase II-dependent transcription > transcription co-activation > SAGA complex > HAT histone acetyltransferase module

Genes assigned to this bin (1):
- LOC100827824 (transcriptional adapter ADA2)
